A KEGG organism pathway
Organism: Alistipes senegalensis (Prokaryotes > Bacteria > Bacteroidota > Alistipes)
Projected from a reference pathway through KEGG orthologs, so not all of it need apply to this organism.
Only part of this genome's gene assignments is listed here.

Genes
  htpG (NQ519_14905): molecular chaperone HtpG [K04079]

The pathway described above: Protein processing in endoplasmic reticulum - Alistipes senegalensis
KEGG pathway asen04141
Class: Genetic Information Processing > Folding, sorting and degradation
